LYL1: predicted functional interactions
Reactome functional interaction network. Organism: Homo sapiens.

LYL1 has a predicted functional interaction (classifier score) with CBFA2T3 (0.92), HELT (0.89), SLTM (0.88), TCF3 (0.91), ZNF14 (0.89).